N(7)-methylguanine-tRNA biosynthesis in Pseudoduganella aquatica

Class: tRNA modification. Proteins placed by automatic annotation (unreviewed entries).

Member: tRNA (guanine(46)-N(7))-methyltransferase (EC 2.1.1.33). Genes: trmB (GTP77_04355, A0A7X4H947)
  guanosine(46) in tRNA + S-adenosyl-L-methionine = N(7)-methylguanosine(46) in tRNA + S-adenosyl-L-homocysteine [RHEA:42708]
